Signaling by Retinoic Acid

Organism: Gallus gallus
Source: Reactome R-GGA-5362517

Inferred computationally, by protein orthology, from the curated human pathway; names of forms and residue numbers follow that pathway's proteins.

Evidence (PubMed): 21529158, 21621639, 21718801, 24393720

Part of: Signaling by Nuclear Receptors
Contains the pathways:
- RA biosynthesis pathway

Steps, following the curated links (steps without a link are placed after those that make their inputs):

Step 1. SUMO-CRABP2 binds atRA
Inputs: SUMO-K102-CRABP2 + atRA
Outputs: SUMO-K102-CRABP2:atRA
Location: cytosol
Where:
  SUMO-K102-CRABP2: with sumoylated lysine at 102
  atRA = all-trans-retinoic acid
  SUMO-K102-CRABP2:atRA = complex of SUMO-K102-CRABP2, atRA
Evidence (PubMed): 21998312, 15866176, 11909957, 7704533
Follows, from another pathway: ALDHs oxidise atRAL to atRA (in RA biosynthesis pathway)
Next: step 2

Step 2. SUMO-CRABP2:atRA translocates from cytosol to nucleus
Inputs: SUMO-K102-CRABP2:atRA [cytosol]
Outputs: SUMO-K102-CRABP2:atRA [nucleoplasm]
Evidence (PubMed): 21998312, 15866176, 11909957, 7704533
Next: step 3

Step 3. RAR:RXR binds SUMO-CRABP2:atRA
Inputs: RARA:RXRA + SUMO-K102-CRABP2:atRA
Outputs: SUMO-CRABP2:atRA:RAR:RXR
Location: nucleoplasm
Where:
  RARA:RXRA = complex of p-S21-RXRA, phospho-RARA
  p-S21-RXRA: with O-phospho-L-serine at 21
  phospho-RARA: with sumoylated lysine at 166, sumoylated lysine at 171, sumoylated lysine at 399, O-phospho-L-serine at 219, O-phospho-L-serine at 369
  SUMO-CRABP2:atRA:RAR:RXR = complex of RARA:RXRA, SUMO-K102-CRABP2:atRA
Evidence (PubMed): 19850744, 21998312, 18542081, 20215566
Next: step 4

Step 4. SUMO-CRABP2 dissociates from atRA:RAR:RXR
Inputs: SUMO-CRABP2:atRA:RAR:RXR
Outputs: atRA:RAR:RXR + SUMO-K102-CRABP2
Location: nucleoplasm
Where:
  atRA:RAR:RXR = complex of RARA:RXRA, atRA
Evidence (PubMed): 19850744, 21998312, 18542081, 20215566

Step 5. FABP5 binds atRA
Inputs: atRA + FABP5
Outputs: FABP5:atRA
Location: cytosol
Where:
  FABP5:atRA = complex of atRA, FABP5
Evidence (PubMed): 10493790, 21504868
Follows, from another pathway: ALDHs oxidise atRAL to atRA (in RA biosynthesis pathway)
Next: step 6

Step 6. FABP5:atRA translocates from cytosol to nucleoplasm
Inputs: FABP5:atRA [cytosol]
Outputs: FABP5:atRA [nucleoplasm]
Evidence (PubMed): 10493790, 21504868
Next: step 7

Step 7. RXRA:PPARD binds FABP5:atRA
Inputs: RXRA:PPARD + FABP5:atRA
Outputs: RXRA:PPARD:atRA:FABP5
Location: nucleoplasm
Where:
  RXRA:PPARD = complex of PPARD, RXRA
  RXRA:PPARD:atRA:FABP5 = complex of RXRA:PPARD, FABP5:atRA
Evidence (PubMed): 20042001, 22871568, 23991366
Next: step 8

Step 8. FABP5 dissociates from RXRA:PPARD:atRA
Inputs: RXRA:PPARD:atRA:FABP5
Outputs: RXRA:PPARD:atRA + FABP5
Location: nucleoplasm
Where:
  RXRA:PPARD:atRA = complex of atRA, RXRA:PPARD
Evidence (PubMed): 20042001, 22871568, 23991366
Leads on, in another pathway, to: CPT1A transfers PALM to CAR (in Carnitine shuttle)

Step 9. Acitretin binds to RAR:RXR
Inputs: acitretin + RARA:RXRA
Outputs: RAR:RXR:acitretin
Location: nucleoplasm
Where:
  acitretin = acitretin [Guide to Pharmacology:7598]
  RAR:RXR:acitretin = complex of acitretin, RARA:RXRA
Evidence (PubMed): 19144697, 28223920, 28367112, 20676056, 26069148

Step 10. PDK isozymes phosphorylate PDHC subunit E1
Inputs: 2 ATP + PDH complex
Outputs: p-lipo-PDH + 2 ADP + H+
Location: mitochondrial matrix
Catalysed by: PDK isozyme dimers, pyruvate dehydrogenase (acetyl-transferring) kinase activity (EC 2.7.11.2)
Positive regulators: NADH | Ac-CoA
Inhibited by: PYR | DCA:PDK2
Where:
  PDH complex = complex of 20 lipo-K132,K259-DLAT trimer, 22 PDH E1, 12 PDHX, 6 DLD dimer:2xFAD
  lipo-K132,K259-DLAT trimer = complex of 3 Lipo-K259-DLAT
  Lipo-K259-DLAT: with N6-lipoyl-L-lysine at 259
  PDH E1 = complex of 2 TDP, 2 Mg2+, 2 PDHB, 2 PDHA2, 2 K+
  TDP = thiamine(1+) diphosphate(3-)
  DLD dimer:2xFAD = complex of 2 DLD, 2 FAD
  p-lipo-PDH = complex of phosphorylated pyruvate dehydrogenase E1 complex, 20 lipo-K132,K259-DLAT trimer, 21 PDH E1, 6 aKADH E3 dimer, 12 PDHX
  phosphorylated pyruvate dehydrogenase E1 complex = complex of 2 TDP, PDH E1
  aKADH E3 dimer = complex of 2 DLD:FAD
  DLD:FAD = complex of DLD, FAD
  PDK isozyme dimers = any of PDK1 dimer, PDK1:PDK2, PDK2 dimer, PDK3 dimer, PDK4 dimer
  PDK1 dimer = complex of 2 PDK1
  PDK1:PDK2 = complex of PDK1, LOC107050147
  PDK2 dimer = complex of 2 LOC107050147
  PDK3 dimer = complex of 2 PDK3(?-406)
  PDK4 dimer = complex of 2 PDK4(?-411)
  PYR = pyruvate
  DCA:PDK2 = complex of LOC107050147, DCA
  DCA = dichloroacetate [Guide to Pharmacology:4518]
  Ac-CoA = acetyl-CoA(4-)
Evidence (PubMed): 15491150, 9405293, 11486000, 11485553, 8798399, 33739396, 7499431, 37238738
Follows, from another pathway: DLAT trimer transfers acetyl to CoA (in PDH complex synthesizes acetyl-CoA from PYR); PDP1,2 dephosphorylate p-lipo-PDH (in Regulation of pyruvate dehydrogenase (PDH) complex)
Leads on, in another pathway, to: PDP1,2 dephosphorylate p-lipo-PDH (in Regulation of pyruvate dehydrogenase (PDH) complex)

Participating genes (sub-pathways included) (33): ADH1, ADH6, ALDH1A1, ALDH1A2, ALDH1A3, ALDH8A1, CRABP1, CRABP2, CYP26A1, CYP26B1, CYP26C1, DHRS3, DHRS4, DLAT, DLD, FABP5, LOC107050147, LOC121106449, PDHA2, PDHB, PDHX, PDK1, PDK3, PDK4, PPARD, RARA, RDH10, RDH11, RDH14, RDH16, RDH5, RXRA, SDR16C5